DNA strand Elongation

Organism: Leersia perrieri
Source: Plant Reactome R-LPE-9675823; GO: DNA strand elongation involved in DNA replication (GO:0006271)

Inferred computationally, by protein orthology, from the curated rice pathway; names of forms and residue numbers follow that pathway's proteins.

Part of: Synthesis of DNA
Child pathways:
- Lagging strand synthesis
- Leading strand synthesis

Members (sub-pathways included) (16): LPERR01G06240, LPERR01G09230, LPERR01G33130, LPERR02G28260, LPERR02G30050, LPERR03G02090, LPERR03G31310, LPERR04G18050, LPERR06G21410, LPERR07G09480, LPERR08G13060, LPERR11G04730, LPERR11G04740, LPERR11G14130, LPERR12G04250, LPERR12G06380